Organism: Antrihabitans cavernicola. Proteins placed by automatic annotation (unreviewed entries).

Sub-pathway: FMN from riboflavin (ATP route)
Step 1 of 1: riboflavin kinase (EC 2.7.1.26); FAD synthase (EC 2.7.7.2). Genes: FOY51_07725 (A0A5A7SDN5)
  riboflavin + ATP = FMN + ADP + H(+) [RHEA:14357]
  FMN + ATP + H(+) = FAD + diphosphate [RHEA:17237]

Pathway: FMN biosynthesis (cofactor biosynthesis) in Antrihabitans cavernicola.
